Cell cycle organisation > mitosis and meiosis > sister chromatid separation > cohesin dissociation > separase (ESP1)
Pisum sativum, MapMan bin assignment (PLAZA 5.0)

Identifier: 13.3.4.4.3
Parent bin: Cell cycle organisation > mitosis and meiosis > sister chromatid separation > cohesin dissociation

Genes assigned to this bin (1):
- Psat1g219920
